Organism: Microbacter sp. GSS18, genome GCA_029319145.1 (Bacteroidota); 4 of 8 orthologous groups of one pathway present.

- dxs, Deoxyxylulose-5-phosphate synthase (COG1154; EC 2.2.1.7): P0L94_04900 (WES65410.1, 653 aa)
  D-glyceraldehyde 3-phosphate + pyruvate + H(+) = 1-deoxy-D-xylulose 5-phosphate + CO2
- pdxK, Pyridoxal/pyridoxine/pyridoxamine kinase (COG2240; EC 2.7.1.35): P0L94_05035 (WES65431.1, 283 aa)
  pyridoxal + ATP = pyridoxal 5'-phosphate + ADP + H(+)
- SNZ1, Pyridoxal 5'-phosphate synthase subunit PdxS (COG0214; EC 4.3.3.6): P0L94_05045 (WES65433.1, 296 aa)
  aldehydo-D-ribose 5-phosphate + D-glyceraldehyde 3-phosphate + L-glutamine = pyridoxal 5'-phosphate + L-glutamate + phosphate + 3 H2O + H(+)
- SNZ2, Pyridoxal 5'-phosphate synthase subunit PdxT (glutamine amidotransferase) (COG0311; EC 4.3.3.6): P0L94_05050 (WES65434.1, 197 aa)
  aldehydo-D-ribose 5-phosphate + D-glyceraldehyde 3-phosphate + L-glutamine = pyridoxal 5'-phosphate + L-glutamate + phosphate + 3 H2O + H(+)
Not found in this genome: PdxB (COG1052), pdxA (COG1995), pdxJ (COG0854), pdxH (COG0259)

Pathway or system: Pyridoxal phosphate biosynthesis.
